A KEGG organism pathway
Organism: Metapseudomonas resinovorans (Prokaryotes > Bacteria > other Gammaproteobacteria > Metapseudomonas)
Projected from a reference pathway through KEGG orthologs, so not all of it need apply to this organism.

Reactions
* 1D-myo-Inositol 3-phosphate => myo-Inositol. 1D-myo-Inositol 3-phosphate + H2O <=> myo-Inositol + Orthophosphate (R01187, EC 3.1.3.25). Catalysed by myo-inositol-1(or 4)-monophosphatase: suhB (PCA10_11300).
* Inositol 1-phosphate => myo-Inositol. Inositol 1-phosphate + H2O <=> myo-Inositol + Orthophosphate (R01185, EC 3.1.3.25). Catalysed by myo-inositol-1(or 4)-monophosphatase: suhB.
* 3-Oxopropanoate => Acetyl-CoA. 3-Oxopropanoate + CoA + NAD+ <=> Acetyl-CoA + CO2 + NADH + H+ (R00705, EC 1.2.1.18, 1.2.1.27). Catalysed by malonate-semialdehyde dehydrogenase (acetylating) / methylmalonate-semialdehyde dehydrogenase: mmsA (PCA10_22980), mmsA (PCA10_42890), mmsA (PCA10_50240).
* 3-Oxopropanoate => Acetyl-CoA. 3-Oxopropanoate + CoA + NADP+ <=> Acetyl-CoA + CO2 + NADPH + H+ (R00706, EC 1.2.1.18). Catalysed by malonate-semialdehyde dehydrogenase (acetylating) / methylmalonate-semialdehyde dehydrogenase: mmsA.
* Glycerone phosphate => D-Glyceraldehyde 3-phosphate. D-Glyceraldehyde 3-phosphate <=> Glycerone phosphate (R01015, EC 5.3.1.1). Catalysed by triosephosphate isomerase (TIM): tpiA (PCA10_49150).
* myo-Inositol 4-phosphate => myo-Inositol. myo-Inositol 4-phosphate + H2O <=> myo-Inositol + Orthophosphate (R01186, EC 3.1.3.25). Catalysed by myo-inositol-1(or 4)-monophosphatase: suhB.

Name of this pathway: Inositol phosphate metabolism - Metapseudomonas resinovorans
KEGG pathway pre00562
Class: Metabolism > Carbohydrate metabolism
